Lycopene biosynthesis in Nyssa sinensis

Class: Carotenoid biosynthesis. Proteins placed by automatic annotation (unreviewed entries).

Member: 15-cis-phytoene desaturase (EC 1.3.5.5). Genes: F0562_024247 (A0A5J5BCU6)
  2 a plastoquinone + 15-cis-phytoene = 9,9',15-tri-cis-zeta-carotene + 2 a plastoquinol [RHEA:30287]
Member: 9,9'-di-cis-zeta-carotene desaturase (EC 1.3.5.6). Genes: F0562_029448 (A0A5J5B334)
  9,9'-di-cis-zeta-carotene + 2 a quinone = 7,7',9,9'-tetra-cis-lycopene + 2 a quinol [RHEA:30955]
Member: prolycopene isomerase (EC 5.2.1.13). Genes: F0562_017343 (A0A5J4ZFQ4)
  7,7',9,9'-tetra-cis-lycopene = all-trans-lycopene [RHEA:30971]
